A KEGG organism pathway
Organism: Poecilia reticulata (guppy) (Eukaryotes > Animals > Fishes > other Teleostei)
Derived from the reference map by orthology, which does not show that the pathway is active here.

## Interactions and regulation (reference wiring, genes placed by orthology)
- Key: -> activation, -| inhibition, => induced expression, =| repressed expression, --- binding, -+- dissociation, ..> indirect effect, -/- lost interaction, ... state change.
- slc8a3 group (slc8a3, slc8a1a, slc8a2b, slc8a2a, slc8a4a, slc8a1b, 103480746 [SLC8A]) is linked to Sodium cation and Calcium cation (relation type not given)
- Calcium cation is linked to plcd1a group (plcd1a, plcd4b, plcd3a, plcd4a, 103478863 [PLCD], 103482122 [PLCD]) and mcu (relation type not given)
- plcd1a group is linked to itpr1b group (itpr1b, itpr2, itpr3, 103465353 [ITPR1]) via D-myo-Inositol 1,4,5-trisphosphate
- plcd1a group is linked to prkcab group (prkcab, prkcaa, prkcba, prkcbb, prkcg) via Diacylglycerol
- itpr1b group is linked to Calcium cation (relation type not given)
- prkcab group is linked to Calcium cation (relation type not given)
- chrm3a group (chrm3a, chrm3, chrm5b, chrm5a, adrb1, adrb3a, drd1b, hrh2a, hrh2b, htr4, htr5ab, htr6, htr7c, htr7, adora2aa, adora2ab, adora2b, drd5a, 103475673 [ADRB2], 103466923 [DRD1], 103470866 [DRD1], 103473561 [HTR4], 103477185 [DRD5], 103482083 [DRD5]) -> gnas group (gnas, gnal, 103464384 [GNAS], 103460154 [GNAL])
- gnas group -> adcy2b group (adcy2b, adcy2a, adcy3b, adcy3a, adcy7, adcy8, adcy9a, adcy9b, 103463403 [ADCY1], 103479636 [ADCY1], 108167103 [ADCY1], 103457562 [ADCY8], 103481184 [ADCY8])
- adcy2b group is linked to prkacba group (prkacba, prkacaa, prkacbb, prkacab) via 3',5'-Cyclic AMP
- prkacba group -| pln2 (phosphorylation)
- pln2 -| atp2a1 group (atp2a1, atp2a2a, atp2a2b, atp2a3, atp2a1l, 103470810 [ATP2A])
- atp2a1 group is linked to Calcium cation (relation type not given)
- atp2b1a group (atp2b1a, atp2b2, atp2b3b, 103464285 [ATP2B], 103465674 [ATP2B]) is linked to Calcium cation (relation type not given)
- stim1a group (stim1a, stim2a, stim2b, 103459919 [STIM1]) -> orai1b/orai2/103470606 [ORAI1]
- orai1b/orai2/103470606 [ORAI1] is linked to Calcium cation (relation type not given)
- sln -| atp2a1 group
- The complex of vdac1 group (vdac1, 103476817 [VDAC2], 103481475 [VDAC2], 103473231 [VDAC3]) + ppifa/ppifb + slc25a4/slc25a5/103475848 [SLC25A4S] is linked to Calcium cation (relation type not given)
- tnnc1a group (tnnc1a, tnnc2.1, tnnc2.2, 103468062 [TNNC1]) is linked to Calcium cation (relation type not given)
- cacna1c group (cacna1c, cacna1da, cacna1db, cacna1fb, cacna1fa, cacna1s) is linked to Calcium cation (relation type not given)
- cacna1c group -> ryr1b group (ryr1b, ryr2b, ryr2a, ryr3, 103475680 [RYR1], 103458525 [RYR3])
- ryr1b group is linked to Calcium cation (relation type not given)
- cacna1ab group (cacna1ab, cacna1aa, cacna1ba, cacna1ea, cacna1eb, 103473951 [CACNA1B]) is linked to Calcium cation (relation type not given)
- cacna1g group (cacna1g, cacna1ha, cacna1i, cacna1ib, 103460545 [CACNA1G], 103476104 [CACNA1I]) is linked to Calcium cation (relation type not given)
- chrna7a group (chrna7a, chrna11, grin1b, grin1a, grin2aa, grin2ba, grin2bb, grin2ca, grin2da, grin2db, grin3a, grin3ba, grin3bb, p2rx1, p2rx2, p2rx3b, p2rx3a, p2rx4b, p2rx5, p2rx7, 103464217 [CHRNA7], 103471386 [CHRNA7], 103478178 [CHRNA7], 103481634 [GRIN2C]) is linked to Calcium cation (relation type not given)
- 103481419 [HRC] --- 103457306 [TRDN]
- 103481419 [HRC] --- atp2a1 group
- phkg1 group (phkg1, phkg2, phka2, phkb, phka1a) --- calm1 group (calm1, calm1a, calm3a, calm2a)
- calm1 group -> mylk group (mylk, mylk4b, mylk5, mylk4a, 103481492 [MYLK]); pde1b/pde1cb/pde1a; adcy3b group (adcy3b, adcy3a, adcy8, 103463403 [ADCY1], 103479636 [ADCY1], 108167103 [ADCY1], 103457562 [ADCY8], 103481184 [ADCY8])
- calm1 group is linked to Calcium cation (relation type not given)
- calm1 group --- nos1
- ppp3cca group (ppp3cca, ppp3ccb, ppp3ca, ppp3r1b, ppp3r1a, 103471056 [PPP3C], 103480722 [PPP3C]) --- calm1 group
- ppp3cca group -> nfatc1 group (nfatc1, nfatc2b, nfatc2a, nfatc3a, nfatc4, 103465668 [NFATC3]); tfeb (dephosphorylation)
- camk1da group (camk1da, camk1a, camk1b, camk1db, camk1gb, camk2a, camk2d2, camk2b1, camk2b2, camk2g2, camk2d1, 103465465 [CAMK1], 103481524 [CAMK2], si:ch73-60h1.1) --- calm1 group
- egf group (egf, tgfa, pdgfab, pdgfba, pdgfc, pdgfd, fgf1a, fgf1, fgf2, fgf6b, fgf7, fgf4, fgf3, fgf20, fgf22, fgf8b, fgf17, fgf5, fgf10b, fgf20b, fgf16, fgf18a, fgf24, fgf10a, fgf8a, fgf19, fgf21, fgf23, vegfab, vegfd, vegfc, ngfb, ngfa, hgfa, hgfb, mst1, gdnfa, 103476211 [PDGFA], 103466813 [FGF], 103482427 [FGF], 103474483 [VEGFC_D], 103471103 [NGFB], 103470225 [GDNF]) -> egfra group (egfra, erbb2, erbb3a, erbb3b, erbb4b, erbb4, pdgfra, pdgfrb, fgfr1a, fgfr1b, fgfr2, fgfr3, flt1, kdrl, flt4, kdr, ntrk1, ntrk2a, ntrk2b, ntrk3b, met, mst1rb, ret, 103456976 [EGFR], 103459902 [PDGFRB], 103465767 [NTRK3], 103464537 [MST1R])
- egfra group -> plcg1/plcg2/103463411 [PLCG1]
- plcg1/plcg2/103463411 [PLCG1] is linked to itpr1b group via D-myo-Inositol 1,4,5-trisphosphate
- plcg1/plcg2/103463411 [PLCG1] is linked to prkcab group via Diacylglycerol
- f2r group (f2r, bdkrb2, bdkrb1, chrm2a, chrm3a, chrm3, adra1aa, adra1ab, adra1b, adra1d, hrh1, htr2b, htr2cl1, htr2aa, agtr1b, grpr, cckbrb, cckbra, cckar, cxcr4, ednraa, ednrbb, ednrba, ntsr1, tacr1a, tacr1b, tacr2, tacr3l, tacr3a, avpr1aa, oxtra, lhcgr, ptger1c, ptger3, ptgfr, ptafr, trhrb, trhr2, trhra, ltb4r2b, ltb4r2a, cysltr3, cysltr1, grm1a, grm1b, grm5b, grm5a, 103473499 [F2R], 103459962 [BDKRB2], 108165645 [BDKRB2], 103466077 [CHRM2], 103476339 [ADRA1B], 103459878 [GRPR], 103478845 [CXCR4], 103480879 [EDNRA], 103470946 [EDNRB], 103459088 [AVPR1A], 103464554 [OXTR], 103477044 [LHCGR], 103464532 [PTGER1], 103468349 [PTGER1], 103463442 [TBXA2R], 103463443 [TBXA2R], 103467770 [TRHR]) -> gna11b group (gna11b, gna14a, 103463549 [GNAQ], 103470235 [GNAQ], 103473464 [GNAQ], 103473465 [GNAQ], 103473463 [GNA14], 103463548 [GNA15])
- gna11b group -> plcb1l group (plcb1l, plcb4b, plcb2, plcb3, 103476610 [PLCB])
- plcb1l group is linked to itpr1b group via D-myo-Inositol 1,4,5-trisphosphate
- plcb1l group is linked to prkcab group via Diacylglycerol
- 103458275 [TRBV] -> plcg1/plcg2/103463411 [PLCG1]
- 103468640 [IGH]/103468641 [IGH] -> plcg1/plcg2/103463411 [PLCG1]
- plce1 is linked to itpr1b group via D-myo-Inositol 1,4,5-trisphosphate
- plce1 is linked to prkcab group via Diacylglycerol
- plce1 is linked to 3',5'-Cyclic AMP (relation type not given)
- plcz1 is linked to itpr1b group via D-myo-Inositol 1,4,5-trisphosphate
- plcz1 is linked to prkcab group via Diacylglycerol
- casq1b group (casq1b, casq1a, casq2, 103476675 [CASQ2]) --- the complex of 103457306 [TRDN] + unm_hu7910 + ryr1b group
- ptk2bb/103475221 [PTK2B] is linked to Calcium cation (relation type not given)
- 103456798 [CD38]/103456800 [CD38]/103456801 [CD38] is linked to ryr1b group via Cyclic ADP-ribose
- 103456798 [CD38]/103456800 [CD38]/103456801 [CD38] is linked to ATP and NADH (relation type not given)
- 103456798 [CD38]/103456800 [CD38]/103456801 [CD38] is linked to tpcn1/tpcn2 via Nicotinic acid adenine dinucleotide phosphate
- tpcn1/tpcn2 is linked to Calcium cation (relation type not given)
- sphk1/sphk2/103469144 [SPHK] is linked to Sphingosine 1-phosphate (relation type not given)
- 1-Phosphatidyl-1D-myo-inositol 3,5-bisphosphate is linked to tpcn1/tpcn2 and mcoln1 group (mcoln1, mcoln2, mcoln3b, mcoln3a, 103467683 [MCOLN1]) (relation type not given)
- mcoln1 group is linked to Calcium cation (relation type not given)
- itpkb group (itpkb, itpka, itpkcb, 103471443 [ITPK]) is linked to Calcium cation (relation type not given)

## Genes
- agtr1b (103456547): type-1 angiotensin II receptor [K04166]
- plcd1a (103456570): 1-phosphatidylinositol 4,5-bisphosphate phosphodiesterase delta-1 isoform X1 [K05857; EC 3.1.4.11]
- flt1 (103456619): vascular endothelial growth factor receptor 1 isoform X1 [K05096; EC 2.7.10.1]
- 103456798: ADP-ribosyl cyclase/cyclic ADP-ribose hydrolase 1-like [K01242; EC 3.2.2.6, 2.4.99.20]
- 103456800: ADP-ribosyl cyclase/cyclic ADP-ribose hydrolase 1-like isoform X2 [K01242; EC 3.2.2.6, 2.4.99.20]
- 103456801: ADP-ribosyl cyclase/cyclic ADP-ribose hydrolase 1-like isoform X1 [K01242; EC 3.2.2.6, 2.4.99.20]
- htr5ab (103456905): 5-hydroxytryptamine receptor 5A [K04161]
- unm_hu7910 (103456947): aspartyl/asparaginyl beta-hydroxylase isoform X1 [K00476; EC 1.14.11.16]
- 103456976: melanoma receptor tyrosine-protein kinase [K04361; EC 2.7.10.1]
- 103457306: triadin [K23449]
- chrm5b (103457341): muscarinic acetylcholine receptor M5-like [K04133]
- grm1a (103457526): metabotropic glutamate receptor 1 isoform X1 [K04603]
- 103457562: adenylate cyclase type 8-like isoform X1 [K08048; EC 4.6.1.1]
- ptk2bb (103457606): protein-tyrosine kinase 2-beta-like isoform X1 [K05871; EC 2.7.10.2]
- ryr3 (103457636): ryanodine receptor 3 isoform X1 [K04963]
- adcy3b (103457694): adenylate cyclase 3 [K08043; EC 4.6.1.1]
- vegfab (103457700): vascular endothelial growth factor A isoform X1 [K05448]
- calm1 (103457807): calmodulin [K02183]
- plcb1l (103457872): 1-phosphatidylinositol 4,5-bisphosphate phosphodiesterase beta-1 [K05858; EC 3.1.4.11]
- plcb4b (103457873): 1-phosphatidylinositol 4,5-bisphosphate phosphodiesterase beta-4 isoform X1 [K05858; EC 3.1.4.11]
- itpkb (103457950): inositol-trisphosphate 3-kinase B [K00911; EC 2.7.1.127]
- fgfr3 (103458160): fibroblast growth factor receptor 3 isoform X1 [K05094; EC 2.7.10.1]
- 103458275: T-cell receptor beta chain V region [K10785]
- slc8a3 (103458302): sodium/calcium exchanger 3 isoform X1 [K05849]
- grm1b (103458356): metabotropic glutamate receptor 1-like isoform X1 [K04603]
- grin3ba (103458409): glutamate receptor ionotropic, NMDA 3B isoform X1 [K05214]
- gna11b (103458452): guanine nucleotide-binding protein G(q) subunit alpha isoform X1 [K04635]
- chrm5a (103458524): muscarinic acetylcholine receptor M5 [K04133]
- 103458525: ryanodine receptor 3 isoform X3 [K04963]
- plcb2 (103458561): 1-phosphatidylinositol 4,5-bisphosphate phosphodiesterase beta-2 [K05858; EC 3.1.4.11]
- calm1a (103458787): calmodulin [K02183]
- ptafr (103458864): platelet-activating factor receptor [K04279]
- itpka (103458876): inositol-trisphosphate 3-kinase A isoform X1 [K00911; EC 2.7.1.127]
- ednrbb (103459074): endothelin B receptor-like [K04198]
- 103459088: arg8-vasotocin receptor-like [K04226]
- chrm2a (103459119): muscarinic acetylcholine receptor M2 [K04130]
- fgf6b (103459170): fibroblast growth factor [K04358]
- fgf23 (103459172): fibroblast growth factor 23 [K22428]
- hgfa (103459222): hepatocyte growth factor [K05460]
- atp2b1a (103459249): plasma membrane calcium-transporting ATPase 1 isoform X1 [K05850; EC 7.2.2.10]
- cacna1c (103459268): voltage-dependent L-type calcium channel subunit alpha-1C isoform X1 [K04850]
- casq2 (103459424): calsequestrin 2 [K23445]
- cckbrb (103459631): cholecystokinin receptor type A-like [K04194]
- camk1da (103459676): calcium/calmodulin-dependent protein kinase type 1D [K08794; EC 2.7.11.17]
- 103459878: gastrin-releasing peptide receptor-like [K04169]
- camk2a (103459892): calcium/calmodulin-dependent protein kinase type II subunit alpha [K04515; EC 2.7.11.17]
- 103459902: platelet-derived growth factor receptor beta-like [K05089; EC 2.7.10.1]
- 103459919: stromal interaction molecule 1 [K16059]
- bdkrb2 (103459960): B2 bradykinin receptor [K03916]
- 103459962: B2 bradykinin receptor-like [K03916]
- bdkrb1 (103459963): B2 bradykinin receptor-like [K03916]
- 103460154: guanine nucleotide-binding protein G(olf) subunit alpha [K04633]
- cacna1fb (103460216): voltage-dependent L-type calcium channel subunit alpha-1F [K04853]
- cysltr3 (103460299): cysteinyl leukotriene receptor 2-like [K04322]
- trhrb (103460326): thyrotropin-releasing hormone receptor-like [K04282]
- nfatc1 (103460345): nuclear factor of activated T-cells, cytoplasmic 1 [K04446]
- 103460545: voltage-dependent T-type calcium channel subunit alpha-1I-like [K04854]
- grin1b (103460558): glutamate receptor ionotropic, NMDA 1b isoform X3 [K05208]
- cxcr4 (103460829): C-X-C chemokine receptor type 4 [K04189]
- erbb4b (103461563): receptor tyrosine-protein kinase erbB-4-like [K05085; EC 2.7.10.1]
- mylk (103461832): myosin light chain kinase, smooth muscle [K00907; EC 2.7.11.18]
- plcd4b (103461859): 1-phosphatidylinositol 4,5-bisphosphate phosphodiesterase delta-4 [K05857; EC 3.1.4.11]
- grpr (103462020): gastrin-releasing peptide receptor-like [K04169]
- vegfd (103462022): vascular endothelial growth factor D [K05449]
- phka2 (103462037): phosphorylase kinase alpha/beta subunit [K07190]
- fgf7 (103462084): fibroblast growth factor 7 [K04358]
- chrna7a (103462128): neuronal acetylcholine receptor subunit alpha-7 [K04809]
- ntrk3b (103462183): NT-3 growth factor receptor isoform X1 [K05101; EC 2.7.10.1]
- phkb (103462219): phosphorylase b kinase regulatory subunit beta isoform X1 [K07190]
- fgf4 (103462291): fibroblast growth factor [K04358]
- fgf3 (103462292): fibroblast growth factor 3 [K04358]
- fgf19 (103462294): fibroblast growth factor 19 [K22603]
- tpcn2 (103462325): two pore calcium channel protein 2 isoform X1 [K14077]
- fgf20 (103462446): fibroblast growth factor 20 [K04358]
- cacna1ab (103462507): voltage-dependent P/Q-type calcium channel subunit alpha-1A [K04344]
- nfatc3a (103462587): nuclear factor of activated T-cells, cytoplasmic 3 isoform X1 [K17333]
- adcy7 (103462645): adenylate cyclase type 7 isoform X1 [K08047; EC 4.6.1.1]
- tacr2 (103462827): substance-P receptor-like [K04223]
- prkcba (103462977): protein kinase C beta type-like isoform X1 [K19662; EC 2.7.11.13]
- mcoln3b (103463081): mucolipin-3 [K04994]
- si:ch73-60h1.1 (103463153): calcium/calmodulin-dependent protein kinase type IV [K05869; EC 2.7.11.17]
- grin3bb (103463276): glutamate receptor ionotropic, NMDA 3B [K05214]
- mylk4b (103463388): myosin light chain kinase 3-like isoform X1 [K00907; EC 2.7.11.18]
- 103463403: adenylate cyclase type 1-like [K08041; EC 4.6.1.1]
- 103463411: 1-phosphatidylinositol 4,5-bisphosphate phosphodiesterase gamma-1-like [K01116; EC 3.1.4.11]
- 103463442: thromboxane A2 receptor-like [K04264]
- 103463443: thromboxane A2 receptor-like isoform X1 [K04264]
- htr2b (103463475): 5-hydroxytryptamine receptor 2B [K04157]
- 103463548: guanine nucleotide-binding protein subunit alpha-15 [K04637]
- 103463549: guanine nucleotide-binding protein G(q) subunit alpha-like [K04634]
- ptgfr (103463596): prostaglandin F2-alpha receptor [K04262]
- fgf22 (103463678): fibroblast growth factor 22 [K04358]
- kdr (103463836): vascular endothelial growth factor receptor 2 isoform X1 [K05098; EC 2.7.10.1]
- pdgfra (103463840): platelet-derived growth factor receptor alpha [K04363; EC 2.7.10.1]
- adcy9a (103464021): adenylate cyclase type 9-like [K08049; EC 4.6.1.1]
- cacna1ea (103464081): voltage-dependent R-type calcium channel subunit alpha-1E isoform X1 [K04852]
- prkacba (103464159): cAMP-dependent protein kinase catalytic subunit beta isoform X1 [K04345; EC 2.7.11.11]
- ptger3 (103464171): prostaglandin E2 receptor EP3 subtype [K04260]
- mcoln2 (103464189): mucolipin-2 [K04993]
- 103464217: neuronal acetylcholine receptor subunit alpha-7-like isoform X1 [K04809]
- 103464285: plasma membrane calcium-transporting ATPase 1-like isoform X1 [K05850; EC 7.2.2.10]
- 103464384: guanine nucleotide-binding protein G(s) subunit alpha-like [K04632]
- pde1b (103464421): calcium/calmodulin-dependent 3',5'-cyclic nucleotide phosphodiesterase 1B isoform X3 [K13755; EC 3.1.4.17]
- atp2b2 (103464436): plasma membrane calcium-transporting ATPase 2 isoform X1 [K05850; EC 7.2.2.10]
- hrh1 (103464440): histamine H1 receptor [K04149]
- mst1 (103464514): putative macrophage stimulating 1-like protein [K23441]
- 103464532: prostaglandin E2 receptor EP1 subtype-like [K04258]
- 103464537: macrophage-stimulating protein receptor-like [K05100; EC 2.7.10.1]
- 103464554: isotocin receptor-like [K04229]
- camk1a (103464564): calcium/calmodulin-dependent protein kinase type 1-like [K08794; EC 2.7.11.17]
- tgfa (103464582): protransforming growth factor alpha [K08774]
- nfatc2b (103464671): nuclear factor of activated T-cells, cytoplasmic 2 [K17332]
- ngfb (103464694): nerve growth factor, beta [K02582]
- tfeb (103464881): transcription factor EB isoform X1 [K15590]
- camk1b (103464897): calcium/calmodulin-dependent protein kinase type 1-like isoform X1 [K08794; EC 2.7.11.17]
- drd5a (103465024): D(1B) dopamine receptor [K05840]
- cacna1da (103465120): calcium channel, voltage-dependent, L type, alpha 1D subunit, a isoform X1 [K04851]
- fgf8b (103465122): fibroblast growth factor 8 [K04358]
- oxtra (103465215): oxytocin receptor [K04229]
- erbb3a (103465260): receptor tyrosine-protein kinase erbB-3 isoform X1 [K05084; EC 2.7.10.1]
- 103465353: inositol 1,4,5-trisphosphate-gated calcium channel ITPR1-like isoform X1 [K04958]
- 103465465: calcium/calmodulin-dependent protein kinase type 1D-like [K08794; EC 2.7.11.17]
- itpr1b (103465516): inositol 1,4,5-trisphosphate-gated calcium channel ITPR1 isoform X1 [K04958]
- mst1rb (103465529): macrophage-stimulating protein receptor isoform X1 [K05100; EC 2.7.10.1]
- met (103465633): hepatocyte growth factor receptor isoform X1 [K05099; EC 2.7.10.1]
- 103465668: nuclear factor of activated T-cells, cytoplasmic 3 [K17333]
- 103465674: plasma membrane calcium-transporting ATPase 1-like [K05850; EC 7.2.2.10]
- 103465767: NT-3 growth factor receptor-like [K05101; EC 2.7.10.1]
- camk1db (103465848): calcium/calmodulin-dependent protein kinase 1Db isoform X1 [K08794; EC 2.7.11.17]
- avpr1aa (103465921): arg8-vasotocin receptor-like [K04226]
- hgfb (103466001): hepatocyte growth factor [K05460]
- 103466077: muscarinic acetylcholine receptor M2-like [K04130]
- itpr2 (103466096): inositol 1,4,5-trisphosphate receptor type 2 [K04959]
- slc25a4 (103466173): ADP/ATP translocase 1 [K05863]
- tacr3l (103466251): neuromedin-K receptor-like [K04224]
- plcz1 (103466390): 1-phosphatidylinositol 4,5-bisphosphate phosphodiesterase zeta-1 isoform X1 [K05861; EC 3.1.4.11]
- trhr2 (103466747): thyrotropin-releasing hormone receptor-like [K04282]
- 103466813: fibroblast growth factor [K04358]
- plcg2 (103466833): 1-phosphatidylinositol 4,5-bisphosphate phosphodiesterase gamma-2 isoform X1 [K05859; EC 3.1.4.11]
- tnnc2.1 (103466898): troponin C, skeletal muscle [K12042]
- tnnc2.2 (103466900): troponin C, skeletal muscle-like [K12042]
- ntsr1 (103466919): neurotensin receptor type 1 [K04211]
- 103466923: D(1) dopamine receptor-like [K04144]
- atp2b3b (103466947): plasma membrane calcium-transporting ATPase 3 isoform X1 [K05850; EC 7.2.2.10]
- htr6 (103467104): 5-hydroxytryptamine receptor 6 [K04162]
- cacna1s (103467335): voltage-dependent L-type calcium channel subunit alpha-1S [K04857]
- adra1d (103467354): alpha-1D adrenergic receptor [K04137]
- erbb3b (103467364): receptor tyrosine-protein kinase erbB-3-like isoform X1 [K05084; EC 2.7.10.1]
- ngfa (103467432): nerve growth factor, beta [K02582]
- tacr3a (103467458): neuromedin-K receptor [K04224]
- plcg1 (103467475): 1-phosphatidylinositol 4,5-bisphosphate phosphodiesterase gamma-1 isoform X1 [K01116; EC 3.1.4.11]
- tnnc1a (103467588): troponin C, slow skeletal and cardiac muscles isoform X1 [K05865]
- 103467683: mucolipin-1-like isoform X1 [K04992]
- cacna1fa (103467718): voltage-dependent L-type calcium channel subunit alpha-1D isoform X1 [K04853]
- 103467770: thyrotropin-releasing hormone receptor-like [K04282]
- nfatc2a (103467854): nuclear factor of activated T-cells, cytoplasmic 2 isoform X1 [K17332]
- camk1gb (103467857): calcium/calmodulin-dependent protein kinase type 1D-like [K08794; EC 2.7.11.17]
- cacna1db (103468016): voltage-dependent L-type calcium channel subunit alpha-1D isoform X1 [K04851]
- gnas (103468030): guanine nucleotide-binding protein G(s) subunit alpha [K04632]
- 103468062: troponin C, slow skeletal and cardiac muscles-like [K05865]
- itpr3 (103468120): inositol 1,4,5-trisphosphate receptor type 3 [K04960]
- 103468349: prostaglandin E2 receptor EP1 subtype-like [K04258]
- mcoln1 (103468353): mucolipin-1 [K04992]
- grin2ba (103468423): glutamate receptor ionotropic, NMDA 2B isoform X1 [K05210]
- prkcbb (103468586): protein kinase C beta type isoform X2 [K19662; EC 2.7.11.13]
- grin2aa (103468596): glutamate receptor ionotropic, NMDA 2A [K05209]
- cacna1i (103468615): voltage-dependent T-type calcium channel subunit alpha-1I isoform X1 [K04856]
- cacna1aa (103468620): voltage-dependent P/Q-type calcium channel subunit alpha-1A isoform X1 [K04344]
- 103468640: Ig heavy chain Mem5-like [K06856]
- 103468641: Ig heavy chain Mem5-like [K06856]
- prkacaa (103468785): cAMP-dependent protein kinase catalytic subunit alpha isoform X1 [K04345; EC 2.7.11.11]
- grin2bb (103468798): glutamate receptor, ionotropic, N-methyl D-aspartate 2B, b isoform X1 [K05210]
- ptger1c (103468882): prostaglandin E2 receptor EP1 subtype-like isoform X3 [K04258]
- grin2ca (103469050): glutamate receptor, ionotropic, N-methyl D-aspartate 2Ca [K05211]
- atp2a1 (103469116): sarcoplasmic/endoplasmic reticulum calcium ATPase 1 isoform X1 [K05853; EC 7.2.2.10]
- 103469144: sphingosine kinase 1-like [K04718; EC 2.7.1.91]
- cacna1ha (103469147): voltage-dependent T-type calcium channel subunit alpha-1H isoform X1 [K04855]
- adcy9b (103469190): adenylate cyclase type 9 isoform X1 [K08049; EC 4.6.1.1]
- pdgfab (103469195): platelet-derived growth factor subunit A isoform X1 [K04359]
- stim2a (103469248): stromal interaction molecule 2 [K18196]
- prkcab (103469320): protein kinase C alpha type-like [K02677; EC 2.7.11.13]
- plcd3a (103469341): 1-phosphatidylinositol 4,5-bisphosphate phosphodiesterase delta-3-A-like [K05857; EC 3.1.4.11]
- mylk5 (103469431): myosin light chain kinase, smooth muscle-like [K00907; EC 2.7.11.18]
- camk2d2 (103469495): calcium/calmodulin-dependent protein kinase type II delta 2 chain isoform X1 [K04515; EC 2.7.11.17]
- p2rx4b (103469516): P2X purinoceptor 4b isoform X1 [K05218]
- adora2aa (103469519): adenosine receptor A2a [K04266]
- atp2a2a (103469524): sarcoplasmic/endoplasmic reticulum calcium ATPase 2 isoform X2 [K05853; EC 7.2.2.10]
- tacr1a (103469542): substance-P receptor-like [K04222]
- ppp3cca (103469549): serine/threonine-protein phosphatase 2B catalytic subunit gamma isoform-like isoform X1 [K04348; EC 3.1.3.16]
- fgf17 (103469595): fibroblast growth factor 17 isoform X1 [K04358]
- cacna1ba (103469618): calcium channel, voltage-dependent, N type, alpha 1B subunit, a [K04849]
- fgfr1a (103469672): fibroblast growth factor receptor 1-A-like isoform X1 [K04362; EC 2.7.10.1]
- sphk1 (103469685): sphingosine kinase 1 [K04718; EC 2.7.1.91]
- htr7c (103469724): 5-hydroxytryptamine receptor 7-like [K04163]
- fgf5 (103469808): fibroblast growth factor 5 [K04358]
- camk2b1 (103469848): calcium/calmodulin-dependent protein kinase type II delta chain isoform X32 [K04515; EC 2.7.11.17]
- nos1 (103469871): nitric oxide synthase, brain isoform X1 [K13240; EC 1.14.13.39]
- fgf10b (103469999): fibroblast growth factor 10 [K04358]
- ntrk2a (103470214): BDNF/NT-3 growth factors receptor isoform X2 [K04360; EC 2.7.10.1]
- 103470225: glial cell derived neurotrophic factor [K05452]
- 103470235: guanine nucleotide-binding protein G(q) subunit alpha isoform X1 [K04634]
- gna14a (103470237): guanine nucleotide-binding protein subunit alpha-14 [K04636]
- p2rx2 (103470348): P2X purinoceptor 2 isoform X1 [K05216]
- tpcn1 (103470365): two pore calcium channel protein 1 isoform X1 [K16896]
- f2r (103470430): proteinase-activated receptor 1 [K03914]
- adrb3a (103470523): beta-2 adrenergic receptor [K04143]
- adra1aa (103470566): alpha-1A adrenergic receptor [K04135]
- 103470606: calcium release-activated calcium channel protein 1-like [K16056]
- vegfc (103470697): vascular endothelial growth factor C [K05449]
- p2rx7 (103470699): P2X purinoceptor 7 [K05220]
- 103470810: sarcoplasmic/endoplasmic reticulum calcium ATPase 2-like [K05853; EC 7.2.2.10]
- p2rx3b (103470816): P2X purinoceptor 3 [K05217]
- 103470866: LOW QUALITY PROTEIN: D(1) dopamine receptor-like [K04144]
- cysltr1 (103470945): cysteinyl leukotriene receptor 1 [K04322]
- 103470946: endothelin B receptor-like [K04198]
- fgf20b (103470957): fibroblast growth factor [K04358]
- 103471056: serine/threonine-protein phosphatase 2B catalytic subunit alpha isoform-like isoform X1 [K04348; EC 3.1.3.16]
- 103471103: nerve growth factor, beta [K02582]
- flt4 (103471109): vascular endothelial growth factor receptor 3 [K05097; EC 2.7.10.1]
- fgf1a (103471210): fibroblast growth factor 1 [K18496]
- fgf16 (103471216): fibroblast growth factor 16 [K04358]
- adra1b (103471229): alpha-1B adrenergic receptor [K04136]
- pdgfrb (103471279): platelet-derived growth factor receptor beta [K05089; EC 2.7.10.1]
- prkcaa (103471309): protein kinase C alpha type isoform X1 [K02677; EC 2.7.11.13]
- fgf18a (103471324): fibroblast growth factor [K04358]
- hrh2a (103471339): histamine H2 receptor-like [K04150]
- ednraa (103471340): endothelin B receptor [K04197]
- 103471386: neuronal acetylcholine receptor subunit alpha-7-like [K04809]
- 103471443: inositol-trisphosphate 3-kinase B-like [K00911; EC 2.7.1.127]
- kdrl (103471632): vascular endothelial growth factor receptor kdr-like isoform X1 [K05096; EC 2.7.10.1]
- slc25a5 (103471639): solute carrier family 25 (mitochondrial adenine nucleotide translocator), member 4/5/6/31 [K05863]
- slc25a5 (103471640): ADP/ATP translocase 2 [K05863]
- htr4 (103471681): 5-hydroxytryptamine receptor 4 isoform X1 [K04160]
- p2rx3a (103471744): P2X purinoceptor 3a isoform X1 [K05217]
- egf (103471828): pro-epidermal growth factor [K04357]
- slc8a1a (103471836): solute carrier family 8 (sodium/calcium exchanger) [K05849]
- pdgfc (103471839): platelet-derived growth factor C [K05450]
- fgf24 (103471871): fibroblast growth factor [K04358]
- fgf2 (103471877): fibroblast growth factor 2 [K18497]
- ppp3r1b (103472014): serine/threonine-protein phosphatase 2B regulatory subunit [K06268]
- adcy2b (103472071): adenylate cyclase type 2-like isoform X1 [K08042; EC 4.6.1.1]
- chrna11 (103472688): cholinergic receptor, nicotinic, alpha 11 [K04809]
- casq1b (103472735): calsequestrin-1 [K23468]
- grin2da (103472853): uncharacterized protein grin2da [K05212]
- ppp3ccb (103473147): serine/threonine-protein phosphatase 2B catalytic subunit gamma isoform-like isoform X1 [K04348; EC 3.1.3.16]
- fgfr1b (103473157): fibroblast growth factor receptor 1-A-like isoform X1 [K04362; EC 2.7.10.1]
- tacr1b (103473191): substance-P receptor-like [K04222]
- camk2b2 (103473204): calcium/calmodulin-dependent protein kinase type II subunit beta isoform X1 [K04515; EC 2.7.11.17]
- 103473231: non-selective voltage-gated ion channel VDAC3 isoform X2 [K15041]
- 103473463: guanine nucleotide-binding protein subunit alpha-14 [K04636]
- 103473464: guanine nucleotide-binding protein subunit alpha-11-like [K04634]
- 103473465: guanine nucleotide-binding protein G(q) subunit alpha-like [K04634]
- ntrk2b (103473467): BDNF/NT-3 growth factors receptor-like isoform X1 [K04360; EC 2.7.10.1]
- 103473499: proteinase-activated receptor 1-like [K03914]
- grin3a (103473551): glutamate receptor ionotropic, NMDA 3A [K05213]
- 103473561: 5-hydroxytryptamine receptor 4-like [K04160]
- atp2a2b (103473600): sarcoplasmic/endoplasmic reticulum calcium ATPase 2 [K05853; EC 7.2.2.10]
- adora2ab (103473602): adenosine receptor A2a-like [K04266]
- fgf10a (103473660): fibroblast growth factor [K04358]
- orai1b (103473725): calcium release-activated calcium channel protein 1 [K16056]
- gdnfa (103473766): glial cell line-derived neurotrophic factor isoform X1 [K05452]
- 103473951: voltage-dependent N-type calcium channel subunit alpha-1B-like isoform X1 [K04849]
- grin1a (103473962): glutamate receptor ionotropic, NMDA 1a isoform X10 [K05208]
- adra1ab (103473975): alpha-1A adrenergic receptor-like [K04135]
- stim1a (103474115): stromal interaction molecule 1 [K16059]
- 103474483: vascular endothelial growth factor C/D [K05449]
- grm5b (103474487): metabotropic glutamate receptor 5 [K04604]
- pdgfd (103474493): platelet-derived growth factor D isoform X1 [K05450]
- sln (103474501): sarcolipin [K22642]
- phkg1 (103474557): phosphorylase b kinase gamma catalytic chain, skeletal muscle/heart isoform [K00871; EC 2.7.11.19]
- calm3a (103474632): calmodulin [K02183]
- itpkcb (103474664): inositol-trisphosphate 3-kinase C [K00911; EC 2.7.1.127]
- pln2 (103474937): cardiac phospholamban [K05852]
- ryr1b (103475196): ryanodine receptor 1 [K04961]
- 103475221: protein-tyrosine kinase 2-beta-like [K05871; EC 2.7.10.2]
- slc8a2b (103475222): solute carrier family 8 (sodium/calcium exchanger) [K05849]
- vdac1 (103475321): voltage-dependent anion-selective channel protein 1 [K05862]
- fgf1 (103475366): fibroblast growth factor 1 [K18496]
- drd1b (103475379): D(1)-like dopamine receptor [K04144]
- ppp3ca (103475446): serine/threonine-protein phosphatase 2B catalytic subunit alpha isoform-like isoform X1 [K04348; EC 3.1.3.16]
- grm5a (103475526): metabotropic glutamate receptor 5-like [K04604]
- 103475673: beta-2 adrenergic receptor-like [K04142]
- 103475680: ryanodine receptor 1-like isoform X1 [K04961]
- 103475848: solute carrier family 25 (mitochondrial adenine nucleotide translocator), member 4/5/6/31 [K05863]
- hrh2b (103475871): histamine H2 receptor-like isoform X1 [K04150]
- adora2b (103476035): adenosine receptor A2b [K04267]
- p2rx5 (103476041): P2X purinoceptor 5 [K05219]
- p2rx1 (103476076): P2X purinoceptor 1 isoform X1 [K05215]
- atp2a3 (103476079): sarcoplasmic/endoplasmic reticulum calcium ATPase 3 isoform X1 [K05853; EC 7.2.2.10]
- 103476104: voltage-dependent T-type calcium channel subunit alpha-1I-like [K04856]
- slc8a2a (103476200): solute carrier family 8 (sodium/calcium exchanger) [K05849]
- slc8a4a (103476206): solute carrier family 8 (sodium/calcium exchanger) [K05849]
- 103476211: platelet-derived growth factor subunit A [K04359]
- orai2 (103476316): protein orai-2 [K16057]
- 103476339: alpha-1A adrenergic receptor-like isoform X2 [K04136]
- camk2g2 (103476425): calcium/calmodulin-dependent protein kinase type II subunit gamma isoform X1 [K04515; EC 2.7.11.17]
- slc8a1b (103476456): sodium/calcium exchanger 1 isoform X1 [K05849]
- ppp3r1a (103476469): calcineurin subunit B type 1 [K06268]
- cckbra (103476480): cholecystokinin receptor-like [K04194]
- fgf8a (103476521): fibroblast growth factor [K04358]
- 103476610: 1-phosphatidylinositol 4,5-bisphosphate phosphodiesterase beta-1-like isoform X1 [K05858; EC 3.1.4.11]
- 103476675: calsequestrin 2 [K23445]
- ryr2b (103476718): ryanodine receptor 2 [K04962]
- chrm3a (103476719): muscarinic acetylcholine receptor M3 [K04131]
- 103476817: non-selective voltage-gated ion channel VDAC2 [K15040]
- erbb4 (103476823): receptor tyrosine-protein kinase erbB-4 [K05085; EC 2.7.10.1]
- ppifa (103476827): peptidyl-prolyl cis-trans isomerase A-like [K09565; EC 5.2.1.8]
- 103477044: lutropin-choriogonadotropic hormone receptor-like [K04248]
- lhcgr (103477059): lutropin-choriogonadotropic hormone receptor-like [K04248]
- mcu (103477070): calcium uniporter protein, mitochondrial isoform X1 [K20858]
- ret (103477116): proto-oncogene tyrosine-protein kinase receptor Ret isoform X1 [K05126; EC 2.7.10.1]
- pdgfba (103477155): platelet-derived growth factor subunit B [K17386]
- htr7 (103477178): 5-hydroxytryptamine receptor 7 [K04163]
- 103477185: D(1)-like dopamine receptor [K05840]
- fgfr2 (103477293): fibroblast growth factor receptor 2 isoform X1 [K05093; EC 2.7.10.1]
- calm2a (103477335): calmodulin [K02183]
- plcd4a (103477381): 1-phosphatidylinositol 4,5-bisphosphate phosphodiesterase delta-4-like isoform X1 [K05857; EC 3.1.4.11]
- ntrk1 (103477579): high affinity nerve growth factor receptor isoform X3 [K03176; EC 2.7.10.1]
- prkcg (103478059): protein kinase C gamma type-like [K19663; EC 2.7.11.13]
- grin2db (103478060): uncharacterized protein grin2db isoform X1 [K05212]
- sphk2 (103478094): sphingosine kinase 2 [K04718; EC 2.7.1.91]
- 103478178: neuronal acetylcholine receptor subunit alpha-7-like isoform X1 [K04809]
- trhra (103478254): thyrotropin-releasing hormone receptor-like [K04282]
- adcy2a (103478370): adenylate cyclase type 2-like [K08042; EC 4.6.1.1]
- nfatc1 (103478694): nuclear factor of activated T-cells, cytoplasmic 1 [K04446]
- adcy3a (103478767): adenylate cyclase type 3 isoform X1 [K08043; EC 4.6.1.1]
- 103478845: C-X-C chemokine receptor type 4-like [K04189]
- 103478863: 1-phosphatidylinositol 4,5-bisphosphate phosphodiesterase delta-1-like [K05857; EC 3.1.4.11]
- casq1a (103478871): calsequestrin 1 [K23468]
- ednrba (103478941): endothelin B receptor-like [K04198]
- nfatc4 (103479525): nuclear factor of activated T-cells, cytoplasmic 4 [K17334]
- ltb4r2b (103479526): leukotriene B4 receptor 1-like [K04297]
- 103479636: adenylate cyclase type 1-like isoform X1 [K08041; EC 4.6.1.1]
- mylk4a (103479657): myosin light chain kinase 2, skeletal/cardiac muscle-like isoform X1 [K00907; EC 2.7.11.18]
- prkacbb (103479663): cAMP-dependent protein kinase catalytic subunit beta-like isoform X1 [K04345; EC 2.7.11.11]
- cacna1eb (103479674): voltage-dependent R-type calcium channel subunit alpha-1E isoform X1 [K04852]
- pde1cb (103479836): calcium/calmodulin-dependent 3',5'-cyclic nucleotide phosphodiesterase 1A isoform X1 [K13755; EC 3.1.4.17]
- mcoln3a (103479861): mucolipin-3 isoform X1 [K04994]
- egfra (103479868): epidermal growth factor receptor [K04361; EC 2.7.10.1]
- gnal (103479907): guanine nucleotide-binding protein G(olf) subunit alpha isoform X1 [K04633]
- cacna1ib (103479941): voltage-dependent T-type calcium channel subunit alpha-1I isoform X1 [K04856]
- adcy8 (103480038): adenylate cyclase type 8 isoform X1 [K08048; EC 4.6.1.1]
- camk2d1 (103480087): calcium/calmodulin-dependent protein kinase type II delta 1 chain isoform X1 [K04515; EC 2.7.11.17]
- ltb4r2a (103480275): leukotriene B4 receptor 1-like [K04297]
- htr2cl1 (103480397): 5-hydroxytryptamine receptor 2C-like [K04157]
- phka1a (103480412): phosphorylase kinase alpha/beta subunit [K07190]
- stim2b (103480513): stromal interaction molecule 2 isoform X1 [K18196]
- cckar (103480516): cholecystokinin receptor type A isoform X1 [K04194]
- 103480722: serine/threonine-protein phosphatase 2B catalytic subunit alpha isoform isoform X1 [K04348; EC 3.1.3.16]
- plcb3 (103480743): 1-phosphatidylinositol 4,5-bisphosphate phosphodiesterase beta-3 isoform X2 [K05858; EC 3.1.4.11]
- 103480746: solute carrier family 8 (sodium/calcium exchanger) [K05849]
- 103480879: endothelin-1 receptor-like [K04197]
- phkg2 (103481060): phosphorylase b kinase gamma catalytic chain, liver/testis isoform isoform X1 [K00871; EC 2.7.11.19]
- prkacab (103481100): cAMP-dependent protein kinase catalytic subunit alpha [K04345; EC 2.7.11.11]
- 103481184: adenylate cyclase type 8-like isoform X1 [K08048; EC 4.6.1.1]
- fgf21 (103481230): fibroblast growth factor 21 [K22429]
- adrb1 (103481286): beta-1 adrenergic receptor [K04141]
- plce1 (103481305): 1-phosphatidylinositol 4,5-bisphosphate phosphodiesterase epsilon-1 isoform X1 [K05860; EC 3.1.4.11]
- atp2a1l (103481376): sarcoplasmic/endoplasmic reticulum calcium ATPase 1 [K05853; EC 7.2.2.10]
- 103481419: sarcoplasmic reticulum histidine-rich calcium-binding protein [K23450]
- htr2aa (103481442): 5-hydroxytryptamine receptor 2A [K04157]
- ppifb (103481469): peptidyl-prolyl cis-trans isomerase F, mitochondrial isoform X1 [K09565; EC 5.2.1.8]
- 103481475: non-selective voltage-gated ion channel VDAC2-like [K15040]
- 103481492: myosin light chain kinase, smooth muscle-like [K00907; EC 2.7.11.18]
- 103481524: calcium/calmodulin-dependent protein kinase type II subunit gamma isoform X1 [K04515; EC 2.7.11.17]
- pde1a (103481532): calcium/calmodulin-dependent 3',5'-cyclic nucleotide phosphodiesterase 1A [K13755; EC 3.1.4.17]
- 103481634: glutamate receptor ionotropic, NMDA 2C-like [K05211]
- erbb2 (103481805): LOW QUALITY PROTEIN: receptor tyrosine-protein kinase erbB-2-like [K05083; EC 2.7.10.1]
- cacna1g (103482071): voltage-dependent T-type calcium channel subunit alpha-1G isoform X1 [K04854]
- 103482083: D(5)-like dopamine receptor [K05840]
- ryr2a (103482120): ryanodine receptor 2 isoform X1 [K04962]
- chrm3 (103482121): muscarinic acetylcholine receptor M3 isoform X1 [K04131]
- 103482122: 1-phosphatidylinositol 4,5-bisphosphate phosphodiesterase delta-3-A [K05857; EC 3.1.4.11]
- 103482427: fibroblast growth factor [K04358]
- 108165645: B2 bradykinin receptor-like [K03916]
- 108167103: LOW QUALITY PROTEIN: adenylate cyclase type 1-like [K08041; EC 4.6.1.1]

## Compounds on the reference map, across all species
ATP; NADH; Calcium cation; Diacylglycerol; 3',5'-Cyclic AMP; D-myo-Inositol 1,4,5-trisphosphate; Sodium cation; Sphingosine 1-phosphate; 1-Phosphatidyl-1D-myo-inositol 3,5-bisphosphate; Cyclic ADP-ribose; Nicotinic acid adenine dinucleotide phosphate

Name of this pathway: Calcium signaling pathway - Poecilia reticulata (guppy)
KEGG pathway pret04020
Class: Environmental Information Processing > Signal transduction

Ca2+ that enters the cell from the outside is a principal source of signal Ca2+. Entry of Ca2+ is driven by the presence of a large electrochemical gradient across the plasma membrane. Cells use this external source of signal Ca2+ by activating various entry channels with widely different properties. The voltage-operated channels (VOCs) are found in excitable cells and generate the rapid Ca2+ fluxes that control fast cellular processes. There are many other Ca2+-entry channels, such as the receptor-operated channels (ROCs), for example the NMDA (N-methyl-D-aspartate) receptors (NMDARs) that respond to glutamate. There also are second-messenger-operated channels (SMOCs) and store-operated channels (SOCs). The other principal source of Ca2+ for signalling is the internal stores that are located primarily in the endoplasmic/sarcoplasmic reticulum (ER/SR), in which inositol-1,4,5-trisphosphate receptors (IP3Rs) or ryanodine receptors (RYRs) regulate the release of Ca2+. The principal activator of these channels is Ca2+ itself and this process of Ca2+-induced Ca2+ release is central to the mechanism of Ca2+ signalling. Various second messengers or modulators also control the release of Ca2+. IP3, which is generated by pathways using different isoforms of phospholipase C (PLCbeta, delta, epsilon, gamma and zeta), regulates the IP3Rs. Cyclic ADP-ribose (cADPR) releases Ca2+ via RYRs. Nicotinic acid adenine dinucleotide phosphate (NAADP) may activate a distinct Ca2+ release mechanism on separate acidic Ca2+ stores. Ca2+ release via the NAADP-sensitive mechanism may also feedback onto either RYRs or IP3Rs. cADPR and NAADP are generated by CD38. This enzyme might be sensitive to the cellular metabolism, as ATP and NADH inhibit it. The influx of Ca2+ from the environment or release from internal stores causes a very rapid and dramatic increase in cytoplasmic calcium concentration, which has been widely exploited for signal transduction. Some proteins, such as troponin C (TnC) involved in muscle contraction, directly bind to and sense Ca2+. However, in other cases Ca2+ is sensed through intermediate calcium sensors such as calmodulin (CALM).

## Related pathways
- MAPK signaling pathway; Phosphatidylinositol signaling system; Apoptosis
